Target: Cebpd
Organism: Rattus norvegicus (translated from human by orthology)
Evidence: text mining, prediction, high-throughput screens or automatic expansion of pathway diagrams; not curated as such by hand
Identifier: Q03484
Protein name: CCAAT/enhancer-binding protein delta

Text-mined or predicted regulation:
Myc (Myc proto-oncogene protein) represses transcription of Cebpd [ExTRI, GEREDB; PMID 17471507, 20426839, 21143913]
Cebpb (CCAAT/enhancer-binding protein beta) induces transcription of Cebpd [ExTRI; PMID 18247123, 20506344]
Max (Protein max) induces transcription of Cebpd [ExTRI; PMID 17471507, 20426839]
A0A0G2JTJ9 induces transcription of Cebpd [ExTRI; PMID 17234736]
Ddit3 induces transcription of Cebpd [ExTRI; PMID 20971808]
Nfia induces transcription of Cebpd [GEREDB; PMID 9325160]
Rel induces transcription of Cebpd [ExTRI, GEREDB; PMID 17965828]
Yy1 induces transcription of Cebpd [GEREDB; PMID 18753137]
Transcription factors without a cited paper, each regulates transcription of Cebpd: A0A8I5ZMQ8, E2f4, Tfap2c [PAZAR, DoRothEA confidence D]; Foxp2, Hbp1 [ReMap, DoRothEA confidence D]
Phosphorylation at Thr156 by Gsk3b [REACH; PMID 24033914]